Organism: Magnolia biondii
Source: MapMan bin assignment (PLAZA 5.0)

Genes assigned to this bin (6):
MBI18_g28935_MAGBIO, MBI10_g06728_MAGBIO, MBI17_g13562_MAGBIO, MBI18_g03878_MAGBIO, MBI15_g41440_MAGBIO, MBI14_g37688_MAGBIO

MapMan bin: Carbohydrate metabolism > starch metabolism > biosynthesis > ADP-glucose pyrophosphorylase
Identifier: 3.2.2.3
Parent bin: Carbohydrate metabolism > starch metabolism > biosynthesis
